Pathway: Nitrogen metabolism - Veillonella atypica
KEGG pathway vat00910
Organism: Veillonella atypica (Prokaryotes > Bacteria > other Bacillota > Veillonella)
Genes are placed on KEGG's reference pathway by orthology. The organism may not use every step.
Class: Metabolism > Energy metabolism

Dissimilatory nitrate reduction, nitrate => ammonia (module M00530, partly present):
1. Nitrate => Nitrite. Nitrite + Acceptor + H2O <=> Nitrate + Reduced acceptor (R00798, EC 1.7.99.-). Catalysed by nitrate reductase / nitrite oxidoreductase, alpha subunit: B7L28_00955; nitrate reductase / nitrite oxidoreductase, beta subunit: B7L28_00960; nitrate reductase gamma subunit: B7L28_00970. Alternatively: Nitrate + Hydroquinone <=> Nitrite + Quinone + H2O (R09497, EC 1.7.5.1). Catalysed by nitrate reductase / nitrite oxidoreductase, alpha subunit: B7L28_00955; nitrate reductase / nitrite oxidoreductase, beta subunit: B7L28_00960; nitrate reductase gamma subunit: B7L28_00970.
2. Nitrite => Ammonia. Reaction R00787 or R05712. No gene is listed for this step.

Further reactions:
Nitric oxide => Nitrous oxide. 2 Nitric oxide + 2 Ferrocytochrome c + 2 H+ <=> Nitrous oxide + 2 Ferricytochrome c + H2O (R00294, EC 1.7.2.5). Catalysed by nitric oxide reductase subunit B: B7L28_07685.
Ammonia => L-Glutamine. ATP + L-Glutamate + Ammonia <=> ADP + Orthophosphate + L-Glutamine (R00253, EC 6.3.1.2). Catalysed by glutamine synthetase: B7L28_04315.
L-Glutamate <=> Ammonia. L-Glutamate + NAD+ + H2O <=> 2-Oxoglutarate + Ammonia + NADH + H+ (R00243, EC 1.4.1.3). Catalysed by glutamate dehydrogenase (NAD(P)+): B7L28_07915.
L-Glutamate <=> Ammonia. L-Glutamate + NADP+ + H2O <=> 2-Oxoglutarate + Ammonia + NADPH + H+ (R00248, EC 1.4.1.13, 1.4.1.3). Catalysed by glutamate dehydrogenase (NAD(P)+): B7L28_07915; glutamate synthase (NADPH) large chain: B7L28_08435; glutamate synthase (NADPH) small chain: B7L28_08855.
L-Glutamine => L-Glutamate. 2 L-Glutamate + NADP+ <=> L-Glutamine + 2-Oxoglutarate + NADPH + H+ (R00114, EC 1.4.1.13). Catalysed by glutamate synthase (NADPH) large chain: B7L28_08435; glutamate synthase (NADPH) small chain: B7L28_08855.
CO2 => HCO3-. HCO3- + H+ <=> CO2 + H2O (R10092, EC 4.2.1.1). Catalysed by carbonic anhydrase: B7L28_01005, B7L28_06620.
Hydroxylamine => Ammonia. Ammonia + NAD+ + H2O <=> Hydroxylamine + NADH + H+ (R00143, EC 1.7.99.1). Catalysed by hydroxylamine reductase: B7L28_07770.
2-Nitropropane => Nitrite. Ethylnitronate + Oxygen + Reduced FMN <=> Acetaldehyde + Nitrite + FMN + H2O (R00025, EC 1.13.12.16). Catalysed by nitronate monooxygenase: B7L28_03380.

Other genes on the map:
B7L28_00945: nitrate/nitrite transporter [K02575]
